A KEGG organism pathway
Organism: Commensalibacter melissae ESL0284 (Prokaryotes > Bacteria > Alphaproteobacteria > Commensalibacter)
Derived from the reference map by orthology, which does not show that the pathway is active here.

Reactions:
  Succinate semialdehyde => Succinate. Succinate semialdehyde + NAD+ + H2O <=> Succinate + NADH + H+ (R00713, EC 1.2.1.16). Catalysed by succinate-semialdehyde dehydrogenase / glutarate-semialdehyde dehydrogenase: GN303_00710, gabD (GN303_04975).
  Succinate semialdehyde => Succinate. Succinate semialdehyde + NADP+ + H2O <=> Succinate + NADPH + H+ (R00714, EC 1.2.1.16, 1.2.1.79). Catalysed by succinate-semialdehyde dehydrogenase / glutarate-semialdehyde dehydrogenase: GN303_00710, gabD.
  Succinate <=> Fumarate. Quinone + Succinate <=> Hydroquinone + Fumarate (R02164, EC 1.3.5.1). Catalysed by succinate dehydrogenase flavoprotein subunit: GN303_08125; succinate dehydrogenase cytochrome b subunit: sdhC (GN303_08115); succinate dehydrogenase membrane anchor subunit: sdhD (GN303_08120).
  Pyruvate => (S)-2-Acetolactate. (S)-2-Acetolactate + CO2 <=> 2 Pyruvate (R00226, EC 2.2.1.6). Catalysed by acetolactate synthase I/II/III large subunit: ilvB (GN303_03565); acetolactate synthase I/III small subunit: ilvN (GN303_03570).
  Pyruvate => Acetyl-CoA. 2 Reduced ferredoxin + Acetyl-CoA + CO2 + 2 H+ <=> 2 Oxidized ferredoxin + Pyruvate + CoA (R01196, EC 1.2.7.1). Catalysed by pyruvate-ferredoxin/flavodoxin oxidoreductase: nifJ (GN303_00515).
  Succinyl-CoA <=> Succinate. Succinyl-CoA + Acetate <=> Acetyl-CoA + Succinate (R10343, EC 2.8.3.18). Catalysed by succinyl-CoA:acetate CoA-transferase: GN303_06940.

Compounds on the reference map, across all species:
Pyruvate; Acetyl-CoA; L-Glutamate; 2-Oxoglutarate; Succinate; Succinyl-CoA; Fumarate; Methanol; Butanoyl-CoA; Acetoacetate; Acetone; Succinate semialdehyde; Butanoic acid; Acetoacetyl-CoA; 4-Aminobutanoate; (S)-3-Hydroxy-3-methylglutaryl-CoA; (R)-Malate; Diacetyl; (R)-Acetoin; Crotonoyl-CoA; 4-Hydroxybutanoic acid; (R)-3-Hydroxybutanoate; (S)-3-Hydroxybutanoyl-CoA; Maleic acid; Butanal; (S)-Acetoin; Propan-2-ol; Vinylacetyl-CoA; Glutaconyl-1-CoA; Butanoylphosphate; 2-Hydroxyglutarate; (R,R)-Butane-2,3-diol; (S,S)-Butane-2,3-diol; 2-Hydroxyglutaryl-CoA; (R)-3-Hydroxybutanoyl-CoA; (R)-3-((R)-3-Hydroxybutanoyloxy)butanoate; (S)-2-Acetolactate; 1-Butanol; Poly-beta-hydroxybutyrate; 3-Butynoate; 3-Butyn-1-al; 3-Butyn-1-ol; 4-Hydroxybutyryl-CoA; Methyl acetate; meso-2,3-Butanediol; Propane; Butane

This pathway is Butanoate metabolism - Commensalibacter melissae ESL0284.
KEGG pathway comm00650
Class: Metabolism > Carbohydrate metabolism

Related pathways:
  Glycolysis / Gluconeogenesis; Citrate cycle (TCA cycle); Alanine, aspartate and glutamate metabolism; Arginine and proline metabolism; Pyruvate metabolism; Vitamin B6 metabolism
